PAK1: predicted functional interactions
Reactome functional interaction network. Organism: Homo sapiens.

- PAK1 has a predicted functional interaction (classifier score) with AKT1 (0.94), ARPC5L (0.89), BRSK1 (0.92), CDK5 (0.93), CSK (0.89), DNAJA2 (0.89), DYNLL1 (0.89), ESR1 (0.92), H2AX (0.90), HDAC4 (0.89), HSPA1A (0.89), HSPA1B (0.89), HSPA8 (0.89), PKLR (0.89), PKN1 (0.90), PPP1CA (0.90), PPP2CA (0.90), PRKCZ (0.92), RAC3 (0.96), RHOA (0.89), RPS6KB1 (0.89), SETX (0.89), TGFBR1 (0.93).